Organism: Kroppenstedtia eburnea DSM 45196, genome GCF_013282215.1 (Bacilli); 3 of 3 orthologous groups of one pathway present.

- ThrB, Homoserine kinase (COG0083; EC 2.7.1.39): GXN75_RS07365 (WP_076524855.1, 306 aa)
  L-homoserine + ATP = O-phospho-L-homoserine + ADP + H(+)
- SrkA, Homoserine kinase (COG2334; EC 2.7.1.39): GXN75_RS10445 (WP_009708936.1, 333 aa)
  L-homoserine + ATP = O-phospho-L-homoserine + ADP + H(+)
- ThrC, Threonine synthase (COG0498; EC 4.2.3.1): GXN75_RS07360 (WP_076524853.1, 353 aa), GXN75_RS13560 (WP_076524057.1, 410 aa)
  O-phospho-L-homoserine + H2O = L-threonine + phosphate

Pathway or system: Threonine biosynthesis.
